A KEGG organism pathway
Organism: Puma concolor (puma) (Eukaryotes > Animals > Mammals > Carnivora)
Genes are placed on KEGG's reference pathway by orthology. The organism may not use every step.

Interactions and regulation (reference wiring, genes placed by orthology)
  Key: -> activation, -| inhibition, => induced expression, =| repressed expression, --- binding, -+- dissociation, ..> indirect effect, -/- lost interaction, ... state change.
  the complex of WASF1 + ABI2 + BRK1 + NCKAP1/NCKAP1L + CYFIP1/CYFIP2 -> ARPC5 group (ARPC5, ARPC5L, ARPC4, ARPC3, ARPC1A, ACTR3B, ACTR3, ACTR2, ARPC2)
  ARPC5 group -> ACTB/ACTG1
  WNT16 group (WNT16, WNT4, WNT1, WNT2B, WNT2, WNT3A, WNT5A, WNT5B, WNT6, WNT7A, WNT7B, WNT8B, WNT8A, WNT10A, WNT10B, WNT11, WNT9B) -> the complex of LRP5/LRP6 + FZD9 group (FZD9, FZD8, FZD5, FZD3, FZD1, FZD7, FZD4, FZD6)
  the complex of LRP5/LRP6 + FZD9 group -> DVL3/DVL1
  DVL3/DVL1 -| the complex of GSK3B + AXIN1/AXIN2 + APC
  CDH2 group (CDH2, CDH3, CDH4, CDH5, CDH7, CDH11, CDH12, CDH13, CDH15, CDH16, CDH17, CDH18, CDH20, CDH19, CDH26, CDH22, CDH1, 112860428 [CDH10]) -+- CTNND1/CTNND2; CTNNB1
  CTNND1/CTNND2 -> VAV1/VAV2/VAV3
  CTNND1/CTNND2 -| RHOA
  VAV1/VAV2/VAV3 -> CDC42; RAC1/RAC2
  RHOA -> ROCK1/ROCK2
  ROCK1/ROCK2 -> CHUK/IKBKB/IKBKG (indirect effect)
  CHUK/IKBKB/IKBKG phosphorylates NFKBIA
  NFKBIA -+- the complex of NFKB1 + RELA
  CTNNB1 -> CTNNB1 (indirect effect)
  CTNNB1 -+- CTNNA3/CTNNA1/CTNNA2
  CTNNB1 -> the complex of LEF1 group (LEF1, TCF7, TCF7L2, TCF7L1) + CREBBP/EP300
  CTNNA3/CTNNA1/CTNNA2 -| CHUK/IKBKB/IKBKG
  GSK3B -| CTNNB1 (phosphorylation)
  the complex of 112860645 [PCDHA] + PCDHB2 + PCDHGC4/PCDHGC5/PCDHGC3 -| PTK2B; PTK2
  PTK2B -| RAC1/RAC2
  PTK2B -| GSK3B (phosphorylation)
  RAC1/RAC2 -> WASF1
  PCDHGC4/PCDHGC5/PCDHGC3 -> AXIN1/AXIN2 (indirect effect)
  AXIN1/AXIN2 -> the complex of GSK3B + APC + CSNK1A1
  PCDHGC4/PCDHGC5/PCDHGC3 -| CTNNB1
  CDH2 group --- CTNNB1; JUP; CTNND1/CTNND2
  CDH2 group -> EGFR/ERBB2; FGFR1; MET; FLT4/KDR; IGF1R; PDGFRA/PDGFRB
  CTNND1/CTNND2 -> ARHGAP35
  ARHGAP35 -| RHOA
  JUP --- CTNNA3/CTNNA1/CTNNA2
  CTNNA3/CTNNA1/CTNNA2 --- AJUBA; ACTB/ACTG1; FMN1 group (FMN1, AFDN, LIMA1, TJP1, VCL, ACTN4, ACTN1)
  CTNNA3/CTNNA1/CTNNA2 -> the complex of WWC1 + NF2
  AJUBA -> the complex of TEAD2 group (TEAD2, TEAD3, TEAD1, TEAD4) + YAP1/WWTR1 (indirect effect)
  AJUBA -| the complex of LATS2/LATS1 + MOB1B/MOB1A
  the complex of LATS2/LATS1 + MOB1B/MOB1A -| the complex of TEAD2 group + YAP1/WWTR1 (phosphorylation)
  FMN1 group --- ACTB/ACTG1
  CTNNB1 --- CTNNA3/CTNNA1/CTNNA2
  WWC1 -> the complex of LATS2/LATS1 + MOB1B/MOB1A
  NF2 -> the complex of SAV1 + STK3
  the complex of SAV1 + STK3 -> LATS2/LATS1 (phosphorylation)
  PCDH7 group (PCDH7, PCDH9, PCDH20, PCDH1) -| PPP1CA/PPP1CB/PPP1CC; CTNNB1
  PCDH18 group (PCDH18, PCDH10, PCDH17, PCDH8, PCDH12, PCDH19) -> the complex of GSK3B + APC + CSNK1A1 (indirect effect)
  PCDH18 group -> TAOK1/TAOK2/TAOK3
  PCDH18 group --- CDH2/CDH11
  TAOK1/TAOK2/TAOK3 -> MAP2K3 (phosphorylation)
  MAP2K3 -> MAPK13/MAPK14/MAPK12 (phosphorylation)
  MAPK13/MAPK14/MAPK12 -> the complex of CDH2 + PCDH18 group + TAOK1/TAOK2/TAOK3
  EGFR/ERBB2 -> RRAS2 group (RRAS2, MRAS, KRAS, NRAS, 112866321 [RRAS2]) (indirect effect)
  RRAS2 group -> RAF1
  RAF1 -> MAP2K1/MAP2K2 (phosphorylation)
  MAP2K1/MAP2K2 -> MAPK3/MAPK1 (phosphorylation)
  PCDH18 group --- CDH2; the complex of WASF1 + ABI2 + BRK1 + NCKAP1/NCKAP1L + CYFIP1/CYFIP2
  the complex of WASF1 + ABI2 + BRK1 + NCKAP1/NCKAP1L + CYFIP1/CYFIP2 -> ARPC5 group
  ACTB/ACTG1 -> CDH2; GABRR3 group (GABRR3, GABRR2, GABRR1, GABRA5, GABRA2, GABRA4, GABRA1, GABRA6, GABRA3, GABRB3, GABRB1, GABRB2, GABRD, GABRE, GABRG3, GABRG1, GABRG2, GABRP, GABRQ) (indirect effect)
  PCDH18 group --- GABRR3 group
  DSG1 --- ERBIN
  ERBIN -| SHOC2
  SHOC2 -> RRAS2 group
  DSG3 --- PKP1
  PKP1 -| the complex of YWHAZ group (YWHAZ, YWHAQ, YWHAB, YWHAE, YWHAG, YWHAH) + YAP1/WWTR1
  PKP2 -> YAP1/WWTR1 (indirect effect)
  PCDH15 --- the complex of LHFPL4 group (LHFPL4, LHFPL2, LHFPL6, LHFPL5, LHFPL3, LHFPL1) + TMIE + TMC4 group (TMC4, TMC7, TMC5, TMC3, TMC8, TMC1, TMC2) + CIB2
  USH1C/USH1G --- MYO1B group (MYO1B, MYO1F, MYO1C, MYO1D, MYO1E, MYO1A, MYO1H, MYO7A)
  WNT16 group -> the complex of LRP5/LRP6 + FZD9 group
  the complex of LRP5/LRP6 + FZD9 group -> CTNNB1 (indirect effect)
  CTNNB1 -> the complex of LEF1 group + CREBBP/EP300
  the complex of DSG4 group (DSG4, DSG1, DSG2, DSG3) + DSC1/DSC2/DSC3 --- the complex of PKP3/PKP1/PKP2 + DSP + JUP
  the complex of DSG4 group + DSC1/DSC2/DSC3 -> GJA1; SCN3B group (SCN3B, SCN1B, SCN2B, SCN4B, SCN5A) (indirect effect)
  the complex of PKP3/PKP1/PKP2 + DSP + JUP --- KRT40 group (KRT40, KRT39, KRT16, KRT19, KRT15, KRT10, KRT32, KRT23, KRT17, KRT25, KRT34, KRT20, KRT26, KRT24, KRT12, KRT36, KRT9, KRT14, KRT27, KRT18, KRT84, KRT82, KRT80, KRT1, KRT2, KRT8, KRT76, KRT7, KRT79, KRT78, KRT5, KRT3, KRT74, KRT71, KRT4, KRT72, DES, VIM, 112853956 [KRT1], 112854010 [KRT1], 112854014 [KRT1], 112854015 [KRT1], 112854060 [KRT1], 112854207 [KRT1], 112854213 [KRT1], 112862060 [KRT2], 112867228 [KRT2], 112867463 [KRT2], 112867464 [KRT2], 112867465 [KRT2], 112867738 [KRT2], 112867766 [KRT2], 112867796 [KRT2])
  JUP -| CTNNB1
  DCHS2/DCHS1 --- FAT4
  FAT4 --- AMOTL2/AMOTL1; the complex of MPDZ + PALS1; RERE
  CELSR3/CELSR2/CELSR1 --- the complex of CELSR3/CELSR2/CELSR1 + VANGL1
  FAT2/FAT3/FAT1 --- RERE; ABI2 group (ABI2, NCKAP1, NCKAP1L, CYFIP1, CYFIP2, BRK1, WASF1); EVL/ENAH
  VANGL1 -> PRICKLE2 group (PRICKLE2, PRICKLE4, PRICKLE1, PRICKLE3)
  WNT5A/WNT5B/WNT11 -> the complex of CELSR3/CELSR2/CELSR1 + FZD9 group
  the complex of CELSR3/CELSR2/CELSR1 + FZD9 group -> the complex of DVL3/DVL1 + ANKRD6
  the complex of DVL3/DVL1 + ANKRD6 -> DAAM1/DAAM2
  the complex of DVL3/DVL1 + ANKRD6 -> RAC1/RAC2 (indirect effect)
  DAAM1/DAAM2 -+- RHOA
  RHOA -> MAPK8/MAPK10/MAPK9 (indirect effect)
  RAC1/RAC2 -> MAPK8/MAPK10/MAPK9 (indirect effect)

Genes
  WNT2B (112848934): protein Wnt-2b [K00182]
  WNT2 (112866707): protein Wnt-2 [K00182]
  WNT3A (112856886): protein Wnt-3a [K00312]
  WNT4 (112862190): protein Wnt-4 [K00408]
  WNT5A (112852688): protein Wnt-5a [K00444]
  WNT5B (112867516): protein Wnt-5b [K00444]
  WNT6 (112867051): protein Wnt-6 [K00445]
  WNT7A (112858017): protein Wnt-7a [K00572]
  WNT7B (112863403): protein Wnt-7b [K00572]
  WNT8B (112854316): protein Wnt-8b [K00714]
  WNT8A (112861375): protein Wnt-8a [K00714]
  WNT9B (112862200): protein Wnt-9b [K01064]
  WNT10A (112867060): protein Wnt-10a [K01357]
  WNT10B (112867618): protein Wnt-10b [K01357]
  WNT11 (112865757): protein Wnt-11 [K01384]
  WNT16 (112867003): protein Wnt-16 [K01558]
  APC (112860216): adenomatous polyposis coli protein isoform X1 [K02085]
  CTNNB1 (112850292): catenin beta-1 [K02105]
  AXIN1 (112860062): axin-1 isoform X1 [K02157]
  FZD3 (112858405): frizzled-3 [K02329]
  DVL3 (112849927): segment polarity protein dishevelled homolog DVL-3 [K02353]
  DVL1 (112870883): segment polarity protein dishevelled homolog DVL-1 isoform X1 [K02353]
  FZD4 (112865496): frizzled-4 [K02354]
  FZD8 (112867630): LOW QUALITY PROTEIN: frizzled-8 [K02375]
  FZD5 (112872259): frizzled-5 [K02375]
  FZD6 (112859506): frizzled-6 [K02376]
  FZD1 (112866748): frizzled-1 [K02432]
  FZD7 (112872031): frizzled-7 [K02432]
  NFKB1 (112858048): nuclear factor NF-kappa-B p105 subunit isoform X1 [K02580]
  TCF7 (112861082): transcription factor 7 isoform X1 [K02620]
  FZD9 (112859899): frizzled-9 [K02842]
  LRP5 (112851980): low density lipoprotein receptor-related protein 5/6 [K03068]
  LRP6 (112867862): low density lipoprotein receptor-related protein 5/6 [K03068]
  GSK3B (112850475): glycogen synthase kinase-3 beta isoform X1 [K03083; EC 2.7.11.26]
  WNT1 (112867717): proto-oncogene Wnt-1 [K03209]
  EGFR (112860068): epidermal growth factor receptor [K04361; EC 2.7.10.1]
  FGFR1 (112858029): fibroblast growth factor receptor 1 isoform X1 [K04362; EC 2.7.10.1]
  PDGFRA (112858116): platelet-derived growth factor receptor alpha isoform X1 [K04363; EC 2.7.10.1]
  RAF1 (112859466): RAF proto-oncogene serine/threonine-protein kinase isoform X1 [K04366; EC 2.7.11.1]
  MAP2K1 (112855545): dual specificity mitogen-activated protein kinase kinase 1 [K04368; EC 2.7.12.2]
  MAP2K2 (112852828): dual specificity mitogen-activated protein kinase kinase 2 [K04369; EC 2.7.12.2]
  MAPK3 (112856394): mitogen-activated protein kinase 3 [K04371; EC 2.7.11.24]
  MAPK1 (112870302): mitogen-activated protein kinase 1 [K04371; EC 2.7.11.24]
  AXIN2 (112864471): axin-2 [K04385]
  RAC1 (112859959): ras-related C3 botulinum toxin substrate 1 [K04392]
  CDC42 (112872162): cell division control protein 42 homolog [K04393]
  STK3 (112859299): serine/threonine-protein kinase 3 [K04412]
  TAOK1 (112854487): serine/threonine-protein kinase TAO1 isoform X1 [K04429; EC 2.7.11.1]
  TAOK2 (112856015): serine/threonine-protein kinase TAO2 isoform X1 [K04429; EC 2.7.11.1]
  TAOK3 (112870198): serine/threonine-protein kinase TAO3 [K04429; EC 2.7.11.1]
  MAP2K3 (112857077): dual specificity mitogen-activated protein kinase kinase 3 [K04432; EC 2.7.12.2]
  MAPK8 (112854846): mitogen-activated protein kinase 8 isoform X1 [K04440; EC 2.7.11.24]
  MAPK10 (112859092): mitogen-activated protein kinase 10 isoform X1 [K04440; EC 2.7.11.24]
  MAPK9 (112861322): mitogen-activated protein kinase 9 isoform X1 [K04440; EC 2.7.11.24]
  MAPK13 (112862836): mitogen-activated protein kinase 13 [K04441; EC 2.7.11.24]
  MAPK14 (112862837): mitogen-activated protein kinase 14 [K04441; EC 2.7.11.24]
  MAPK12 (112863384): mitogen-activated protein kinase 12 [K04441; EC 2.7.11.24]
  CHUK (112854253): inhibitor of nuclear factor kappa-B kinase subunit alpha [K04467; EC 2.7.11.10]
  TCF7L1 (112869689): transcription factor 7-like 1 [K04490]
  TCF7L2 (112854283): transcription factor 7-like 2 [K04491]
  LEF1 (112858040): lymphoid enhancer-binding factor 1 [K04492]
  CREBBP (112853175): CREB-binding protein [K04498; EC 2.3.1.48]
  EP300 (112863262): histone acetyltransferase p300 [K04498; EC 2.3.1.48]
  PSEN1 (112856080): LOW QUALITY PROTEIN: presenilin-1 [K04505; EC 3.4.23.-]
  VANGL1 (112864996): vang-like [K04510]
  PRICKLE2 (112852697): prickle [K04511]
  PRICKLE4 (112862811): prickle [K04511]
  PRICKLE1 (112867372): prickle [K04511]
  PRICKLE3 (112871082): prickle [K04511]
  DAAM1 (112855067): disheveled-associated activator of morphogenesis 1 isoform X1 [K04512]
  DAAM2 (112862818): disheveled-associated activator of morphogenesis 2 [K04512]
  RHOA (112853046): transforming protein RhoA [K04513]
  ROCK1 (112868225): LOW QUALITY PROTEIN: rho-associated protein kinase 1 [K04514; EC 2.7.11.39]
  PSEN2 (112863137): presenilin-2 [K04522; EC 3.4.23.-]
  CELSR1 (112863399): cadherin EGF LAG seven-pass G-type receptor 1 [K04600]
  CELSR2 (112869040): cadherin EGF LAG seven-pass G-type receptor 2 [K04601]
  CELSR3 (112852884): cadherin EGF LAG seven-pass G-type receptor 3 [K04602]
  NFKBIA (112855073): NF-kappa-B inhibitor alpha [K04734]
  RELA (112851941): transcription factor p65 [K04735]
  SCN5A (112850072): voltage-gated sodium channel type V alpha [K04838]
  SCN1B (112851059): voltage-gated sodium channel type I beta [K04845]
  SCN2B (112865562): voltage-gated sodium channel type II beta [K04846]
  SCN3B (112865924): voltage-gated sodium channel type III beta [K04847]
  SCN4B (112866088): voltage-gated sodium channel type IV beta [K04848]
  ERBB2 (112854095): receptor tyrosine-protein kinase erbB-2 [K05083; EC 2.7.10.1]
  IGF1R (112855479): insulin-like growth factor 1 receptor [K05087; EC 2.7.10.1]
  PDGFRB (112860921): platelet-derived growth factor receptor beta isoform X1 [K05089; EC 2.7.10.1]
  FLT4 (112860716): vascular endothelial growth factor receptor 3 [K05097; EC 2.7.10.1]
  KDR (112858053): vascular endothelial growth factor receptor 2 [K05098; EC 2.7.10.1]
  MET (112866634): hepatocyte growth factor receptor [K05099; EC 2.7.10.1]
  RYK (112850024): tyrosine-protein kinase RYK [K05128; EC 2.7.10.1]
  GABRA5 (112855891): gamma-aminobutyric acid receptor subunit alpha-5 [K05175]
  GABRA2 (112858021): gamma-aminobutyric acid receptor subunit alpha-2 isoform X1 [K05175]
  GABRA4 (112858034): gamma-aminobutyric acid receptor subunit alpha-4 isoform X1 [K05175]
  GABRA1 (112860278): gamma-aminobutyric acid receptor subunit alpha-1 [K05175]
  GABRA6 (112860281): gamma-aminobutyric acid receptor subunit alpha-6 [K05175]
  GABRA3 (112871326): gamma-aminobutyric acid receptor subunit alpha-3 [K05175]
  GABRB3 (112855888): gamma-aminobutyric acid receptor subunit beta-3 isoform X1 [K05181]
  GABRB1 (112858237): gamma-aminobutyric acid receptor subunit beta-1 isoform X1 [K05181]
  GABRB2 (112861469): gamma-aminobutyric acid receptor subunit beta-2 isoform X1 [K05181]
  GABRD (112848543): gamma-aminobutyric acid receptor subunit delta [K05184]
  GABRE (112871204): gamma-aminobutyric acid receptor subunit epsilon [K05185]
  GABRG3 (112855309): gamma-aminobutyric acid receptor subunit gamma-3 isoform X1 [K05186]
  GABRG1 (112858174): gamma-aminobutyric acid receptor subunit gamma-1 [K05186]
  GABRG2 (112860212): gamma-aminobutyric acid receptor subunit gamma-2 isoform X1 [K05186]
  GABRP (112861281): gamma-aminobutyric acid receptor subunit pi isoform X1 [K05189]
  GABRR3 (112850113): gamma-aminobutyric acid receptor subunit rho-3 [K05190]
  GABRR2 (112862054): gamma-aminobutyric acid receptor subunit rho-2 [K05190]
  GABRR1 (112862086): gamma-aminobutyric acid receptor subunit rho-1 isoform X1 [K05190]
  GABRQ (112871113): gamma-aminobutyric acid receptor subunit theta [K05192]
  RERE (112848807): arginine-glutamic acid dipeptide repeats protein [K05628]
  CDH1 (112857227): cadherin-1 isoform X1 [K05689]
  CTNND1 (112865099): catenin delta-1 [K05690]
  CTNNA3 (112854453): catenin alpha-3 [K05691]
  CTNNA1 (112861294): catenin alpha-1 isoform X1 [K05691]
  CTNNA2 (112869024): catenin alpha-2 isoform X1 [K05691]
  ACTB (112860092): actin, cytoplasmic 1 [K05692]
  ACTG1 (112864619): actin, cytoplasmic 2 [K05692]
  ACTN4 (112851289): alpha-actinin-4 [K05699]
  ACTN1 (112855807): alpha-actinin-1 [K05699]
  VCL (112854676): vinculin isoform X1 [K05700]
  TJP1 (112856145): tight junction protein ZO-1 [K05701]
  AFDN (112849252): afadin isoform X1 [K05702]
  PTK2 (112859711): focal adhesion kinase 1-like [K05725; EC 2.7.10.2]
  VAV1 (112852876): proto-oncogene vav [K05730]
  VAV2 (112860360): guanine nucleotide exchange factor VAV2 [K05730]
  VAV3 (112864658): guanine nucleotide exchange factor VAV3 [K05730]
  ARHGAP35 (112850754): rho GTPase-activating protein 35 [K05732]
  ENAH (112863169): protein enabled homolog [K05746]
  CYFIP1 (112856107): cytoplasmic FMR1-interacting protein 1 isoform X1 [K05749]
  CYFIP2 (112860959): cytoplasmic FMR1-interacting protein 2 [K05749]
  NCKAP1 (112848770): nck-associated protein 1 isoform X1 [K05750]
  NCKAP1L (112867327): nck-associated protein 1-like [K05750]
  ABI2 (112871222): abl interactor 2 isoform X1 [K05751]
  BRK1 (112858676): protein BRICK1 [K05752]
  WASF1 (112862273): wiskott-Aldrich syndrome protein family member 1 [K05753]
  ARPC5 (112857825): actin-related protein 2/3 complex subunit 5 isoform X1 [K05754]
  ARPC5L (112863918): actin-related protein 2/3 complex subunit 5-like protein isoform X1 [K05754]
  ARPC4 (112858569): actin-related protein 2/3 complex subunit 4 [K05755]
  ARPC3 (112870125): actin-related protein 2/3 complex subunit 3 [K05756]
  ARPC1A (112860095): actin-related protein 2/3 complex subunit 1A isoform X1 [K05757]
  ARPC2 (112872185): actin-related protein 2/3 complex subunit 2 [K05758]
  PTK2B (112858915): protein-tyrosine kinase 2-beta [K05871; EC 2.7.10.2]
  PALS1 (112855952): MAGUK p55 subfamily member 5 [K06091]
  MPDZ (112849008): multiple PDZ domain protein [K06095]
  AMOTL2 (112849584): angiomotin like [K06104]
  AMOTL1 (112865357): angiomotin like [K06104]
  PSENEN (112851048): presenilin enhancer 2 [K06170]
  NCSTN (112851635): nicastrin [K06171]
  APH1B (112855555): gamma-secretase subunit APH-1 [K06172]
  APH1A (112870864): gamma-secretase subunit APH-1 [K06172]
  PPP1CA (112851965): serine/threonine-protein phosphatase PP1-alpha catalytic subunit [K06269; EC 3.1.3.16]
  PPP1CB (112864257): serine/threonine-protein phosphatase PP1-beta catalytic subunit [K06269; EC 3.1.3.16]
  PPP1CC (112870325): serine/threonine-protein phosphatase PP1-gamma catalytic subunit [K06269; EC 3.1.3.16]
  CDH5 (112857280): cadherin-5 [K06533]
  YWHAE (112852258): LOW QUALITY PROTEIN: 14-3-3 protein epsilon [K06630]
  MOB1B (112858064): MOB kinase activator 1B isoform X1 [K06685]
  MOB1A (112868991): MOB kinase activator 1A isoform X1 [K06685]
  ADAM10 (112855202): disintegrin and metalloproteinase domain-containing protein 10 [K06704; EC 3.4.24.81]
  CDH2 (112868212): cadherin-2 [K06736]
  CDH3 (112857204): cadherin 3, type 1, P-cadherin [K06796]
  CDH4 (112869064): cadherin 4, type 1, R-cadherin [K06797]
  CDH7 (112868327): cadherin 7, type 2 [K06799]
  112860428: cadherin 10, type 2, T2-cadherin [K06802]
  CDH11 (112857391): cadherin 11, type 2, OB-cadherin [K06803]
  CDH12 (112861411): cadherin 12, type 2, N-cadherin 2 [K06804]
  CDH18 (112861321): cadherin 18, type 2 [K06805]
  CDH19 (112868145): cadherin 19, type 2 [K06806]
  CDH20 (112868366): cadherin 20, type 2 [K06807]
  CDH13 (112857560): cadherin 13, H-cadherin [K06808]
  CDH15 (112857521): cadherin 15, M-cadherin [K06809]
  CDH16 (112857363): cadherin 16, KSP-cadherin [K06810]
  CDH17 (112859483): cadherin 17, LI cadherin [K06811]
  CDH22 (112869468): cadherin 22 [K06812]
  IKBKB (112858003): inhibitor of nuclear factor kappa-B kinase subunit beta [K07209; EC 2.7.11.10]
  IKBKG (112871176): NF-kappa-B essential modulator isoform X1 [K07210]
  GJA1 (112862129): gap junction alpha-1 protein [K07372]
  DSG1 (112868205): desmoglein 1 [K07596]
  DSG2 (112868202): desmoglein 2 [K07597]
  DSG3 (112868203): desmoglein 3 [K07598]
  DSG4 (112868204): desmoglein 4 [K07599]
  DSC1 (112868259): desmocollin 1 [K07600]
  DSC2 (112868415): desmocollin-2 isoform X1 [K07601]
  DSC3 (112868206): desmocollin 3 [K07602]
  KRT40 (112853955): keratin, type I cytoskeletal 40 [K07604]
  112853956: keratin, type I cytoskeletal 13-like [K07604]
  KRT39 (112853958): keratin, type I cytoskeletal 39 [K07604]
  112854010: keratin, type I cytoskeletal 42 [K07604]
  KRT16 (112854011): keratin, type I cytoskeletal 16-like [K07604]
  KRT19 (112854012): LOW QUALITY PROTEIN: keratin, type I cytoskeletal 19-like [K07604]
  KRT15 (112854013): keratin, type I cytoskeletal 15-like [K07604]
  112854014: LOW QUALITY PROTEIN: keratin, type I cuticular Ha7-like [K07604]
  112854015: keratin, type I microfibrillar 48 kDa, component 8C-1-like [K07604]
  KRT10 (112854018): keratin, type I cytoskeletal 10 [K07604]
  KRT32 (112854027): keratin, type I cuticular Ha2 [K07604]
  KRT23 (112854057): keratin, type I cytoskeletal 23 [K07604]
  112854060: keratin, type I cuticular Ha3-I [K07604]
  KRT17 (112854087): keratin, type I cytoskeletal 17 [K07604]
  KRT25 (112854123): keratin, type I cytoskeletal 25 [K07604]
  KRT34 (112854124): keratin, type I cuticular Ha4 [K07604]
  KRT20 (112854145): keratin, type I cytoskeletal 20 [K07604]
  KRT26 (112854155): keratin, type I cytoskeletal 26 [K07604]
  KRT24 (112854185): keratin, type I cytoskeletal 24 isoform X1 [K07604]
  KRT12 (112854191): keratin, type I cytoskeletal 12 [K07604]
  KRT36 (112854205): keratin, type I cuticular Ha6 [K07604]
  112854207: keratin, type I cuticular Ha1 [K07604]
  KRT9 (112854210): keratin, type I cytoskeletal 9 [K07604]
  KRT14 (112854211): keratin, type I cytoskeletal 14 [K07604]
  112854213: keratin, type I cytoskeletal 28 [K07604]
  KRT27 (112854214): keratin, type I cytoskeletal 27 [K07604]
  KRT18 (112867324): keratin, type I cytoskeletal 18 [K07604]
  112862060: LOW QUALITY PROTEIN: keratin, type II cytoskeletal 8-like [K07605]
  KRT84 (112867223): keratin, type II cuticular Hb4 isoform X1 [K07605]
  KRT82 (112867224): keratin, type II cuticular Hb2 [K07605]
  KRT80 (112867226): keratin, type II cytoskeletal 80 isoform X1 [K07605]
  112867228: keratin, type II cuticular Hb5-like [K07605]
  KRT1 (112867408): keratin, type II cytoskeletal 1-like [K07605]
  KRT2 (112867409): keratin, type II cytoskeletal 2 epidermal [K07605]
  KRT8 (112867460): keratin, type II cytoskeletal 8 [K07605]
  KRT76 (112867461): keratin, type II cytoskeletal 2 oral [K07605]
  112867463: LOW QUALITY PROTEIN: keratin, type II cytoskeletal 2 oral-like [K07605]
  112867464: keratin, type II cuticular Hb5-like [K07605]
  112867465: keratin, type II cuticular Hb3-like [K07605]
  KRT7 (112867466): keratin, type II cytoskeletal 7 [K07605]
  KRT79 (112867726): keratin, type II cytoskeletal 79 [K07605]
  KRT78 (112867727): keratin, type II cytoskeletal 78 [K07605]
  112867738: keratin, type II cytoskeletal 5-like [K07605]
  112867766: keratin, type II cytoskeletal 75 [K07605]
  KRT5 (112867794): keratin, type II cytoskeletal 5 isoform X1 [K07605]
  KRT3 (112867795): keratin, type II cytoskeletal 6A-like [K07605]
  112867796: keratin, type II cytoskeletal 73 [K07605]
  KRT74 (112867797): keratin, type II cytoskeletal 74 [K07605]
  KRT71 (112867798): keratin, type II cytoskeletal 71 [K07605]
  KRT4 (112867799): keratin, type II cytoskeletal 4 [K07605]
  KRT72 (112867800): keratin, type II cytoskeletal 72-like [K07605]
  VIM (112867379): vimentin [K07606]
  DES (112848572): desmin [K07610]
  KRAS (112868012): GTPase KRas isoform X1 [K07827]
  NRAS (112848478): GTPase NRas [K07828]
  RRAS2 (112865645): ras-related protein R-Ras2 [K07830]
  112866321: LOW QUALITY PROTEIN: ras-related protein R-Ras2-like [K07830]
  MRAS (112849549): ras-related protein M-Ras [K07831]
  RAC2 (112863355): ras-related C3 botulinum toxin substrate 2 [K07860]
  LATS2 (112861116): serine/threonine-protein kinase LATS2 [K08791; EC 2.7.11.1]
  LATS1 (112862275): serine/threonine-protein kinase LATS1 [K08791; EC 2.7.11.1]
  CSNK1A1 (112861042): casein kinase I isoform X1 [K08957; EC 2.7.11.1]
  TEAD2 (112850996): transcriptional enhancer factor TEF-4 isoform X1 [K09448]
  TEAD3 (112862840): transcriptional enhancer factor TEF-5 [K09448]
  TEAD1 (112865305): transcriptional enhancer factor TEF-1 [K09448]
  TEAD4 (112867920): transcriptional enhancer factor TEF-3 [K09448]
  JUP (112854007): junction plakoglobin [K10056]
  MYO1B (112848931): unconventional myosin-Ib isoform X1 [K10356]
  MYO1F (112852887): unconventional myosin-If [K10356]
  MYO1C (112854983): unconventional myosin-Ic [K10356]
  MYO1D (112855283): unconventional myosin-Id [K10356]
  MYO1E (112855564): unconventional myosin-Ie [K10356]
  MYO1A (112863256): unconventional myosin-Ia [K10356]
  MYO1H (112870161): unconventional myosin-Ih [K10356]
  MYO7A (112865513): unconventional myosin-VIIa [K10359]
  FMN1 (112855157): formin 1 [K10367]
  DSP (112853407): desmoplakin [K10381]
  PKP1 (112857801): plakophilin 1 [K10387]
  PKP2 (112867523): plakophilin 2 [K12642]
  ERBIN (112860590): erbb2-interacting protein [K12796]
  YWHAZ (112859599): 14-3-3 protein zeta/delta [K16197]
  YWHAQ (112864386): 14-3-3 protein theta [K16197]
  YWHAB (112869154): 14-3-3 protein beta/alpha [K16197]
  YWHAG (112859893): 14-3-3 protein gamma [K16198]
  YWHAH (112870311): 14-3-3 protein eta [K16198]
  112860645: LOW QUALITY PROTEIN: protocadherin alpha-12-like [K16493]
  PCDHB2 (112860641): protocadherin beta-2-like [K16494]
  PCDHGC4 (112860613): protocadherin gamma subfamily C [K16497]
  PCDHGC5 (112861239): protocadherin gamma subfamily C [K16497]
  PCDHGC3 (112861489): protocadherin gamma subfamily C [K16497]
  PCDH7 (112858666): protocadherin-7 [K16498]
  PCDH9 (112860951): protocadherin-9 isoform X1 [K16498]
  PCDH20 (112861399): protocadherin-20 [K16498]
  PCDH1 (112861453): protocadherin-1 [K16498]
  PCDH18 (112858532): protocadherin 12/17/18, delta 2 [K16499]
  PCDH10 (112858580): protocadherin 12/17/18, delta 2 [K16499]
  PCDH17 (112860804): protocadherin 12/17/18, delta 2 [K16499]
  PCDH8 (112860811): protocadherin 12/17/18, delta 2 [K16499]
  PCDH12 (112861421): protocadherin 12/17/18, delta 2 [K16499]
  PCDH19 (112870720): protocadherin 12/17/18, delta 2 [K16499, K28837]
  PCDH15 (112851472): protocadherin-15 [K16500]
  FAT2 (112860501): protocadherin Fat 2 [K16506]
  FAT3 (112864980): protocadherin Fat 3 [K16506]
  FAT1 (112869921): protocadherin Fat 1 [K16506]
  DCHS2 (112858376): protocadherin-23 [K16507]
  DCHS1 (112865559): LOW QUALITY PROTEIN: protocadherin-16 [K16507]
  FAT4 (112858296): protocadherin Fat 4 isoform X1 [K16669]
  AJUBA (112856102): LIM domain-containing protein ajuba isoform X1 [K16682]
  NF2 (112870346): merlin isoform X1 [K16684]
  WWC1 (112860514): protein KIBRA [K16685]
  SAV1 (112855762): protein salvador homolog 1 [K16686]
  YAP1 (112865901): transcriptional coactivator YAP1 [K16687]
  WWTR1 (112849488): WW domain-containing transcription regulator protein 1 [K16820]
  ACTR2 (112869292): actin-related protein 2 isoform X1 [K17260]
  ROCK2 (112864195): rho-associated protein kinase 2 [K17388; EC 2.7.11.39]
  ACTR3B (112866673): actin-related protein 3B [K18584]
  ACTR3 (112871868): actin-related protein 3 [K18584]
  SHOC2 (112854826): leucine-rich repeat protein SHOC2 [K19613]
  ANKRD6 (112862203): ankyrin repeat domain-containing protein 6 [K21435]
  USH1C (112865635): harmonin [K21877]
  USH1G (112864496): LOW QUALITY PROTEIN: Usher syndrome type-1G protein [K21878]
  TMC4 (112850913): transmembrane channel-like protein 4 [K21988]
  TMC7 (112853244): transmembrane channel-like protein 7 [K21988]
  TMC5 (112853273): transmembrane channel-like protein 5 [K21988]
  TMC3 (112855147): LOW QUALITY PROTEIN: transmembrane channel-like protein 3 [K21988]
  TMC8 (112864573): transmembrane channel-like protein 8 [K21988]
  TMC1 (112868624): transmembrane channel-like protein 1 [K21988]
  TMC2 (112869569): transmembrane channel-like protein 2 [K21988]
  CDH26 (112869357): cadherin 26 [K22658]
  LIMA1 (112867483): LIM domain and actin-binding protein 1 [K23026]
  EVL (112855258): Ena/VASP-like protein [K23487]
  CTNND2 (112860201): catenin delta-2 [K23491]
  CIB2 (112855401): calcium and integrin-binding family member 2 isoform X1 [K23837]
  LHFPL4 (112858973): LHFPL tetraspan subfamily member 4 protein [K23893]
  LHFPL2 (112861130): LHFPL tetraspan subfamily member 2 protein [K23893]
  LHFPL6 (112861412): LHFPL tetraspan subfamily member 6 protein [K23893]
  LHFPL5 (112862461): LHFPL tetraspan subfamily member 5 protein [K23893]
  LHFPL3 (112866845): LHFPL tetraspan subfamily member 3 protein [K23893]
  LHFPL1 (112871149): LHFPL tetraspan subfamily member 1 protein [K23893]
  TMIE (112852428): transmembrane inner ear expressed protein [K23907]
  PKP3 (112852115): plakophilin 3 [K28841]

The pathway described above: Cadherin signaling - Puma concolor (puma)
KEGG pathway pcoo04519
